# Cell cycle organisation > DNA replication > initiation > replicated DNA checkpoint protein (TopBP1)

Organism: Secale cereale
Source: MapMan bin assignment (PLAZA 5.0)

Genes assigned to this bin (3):
- GWHGASIY006369
- GWHGASIY006712
- GWHGASIY042467

Identifier: 13.2.2.4
Parent bin: Cell cycle organisation > DNA replication > initiation
